Protein lipoylation via endogenous pathway in Pseudomonas simiae

Class: Protein modification. Proteins placed by automatic annotation (unreviewed entries).

Sub-pathway: protein N(6)-(lipoyl)lysine from octanoyl-[acyl-carrier-protein]
Step 1 of 2: lipoyl(octanoyl) transferase (EC 2.3.1.181). Genes: lipB (PS417_24695, A0A1N7UCK7)
  octanoyl-[ACP] + L-lysyl-[protein] = N(6)-octanoyl-L-lysyl-[protein] + holo-[ACP] + H(+) [RHEA:17665]
Step 2 of 2: lipoyl synthase (EC 2.8.1.8). Genes: lipA (PS417_24690, A0A1N7U484)
  [[Fe-S] cluster scaffold protein carrying a second [4Fe-4S](2+) cluster] + N(6)-octanoyl-L-lysyl-[protein] + 2 oxidized [2Fe-2S]-[ferredoxin] + 2 S-adenosyl-L-methionine + 4 H(+) = [[Fe-S] cluster scaffold protein] + N(6)-[(R)-dihydrolipoyl]-L-lysyl-[protein] + 4 Fe(3+) + 2 hydrogen sulfide + 2 5'-deoxyadenosine + 2 L-methionine + 2 reduced [2Fe-2S]-[ferredoxin] [RHEA:16585]
